Oxidative Phosphorylation in Salinivibrio proteolyticus DSM 19052
Subsystem of EMBL GEMs Salinivibrio proteolyticus DSM 19052, a genome-scale metabolic model of Salinivibrio proteolyticus DSM 19052. It holds 27 reactions and 40 genes.
The model file names no subsystems; reactions are grouped by the subsystem or pathway that their identifiers have in BiGG, VMH, KEGG or MetaCyc, so a group may be only a fragment of its pathway.

reaction | equation | compartment | EC | gene rule | PMID
CYTBD: Cytochrome oxidase bd (ubiquinol-8: 2 protons) | 2 H+ [cytosol] + 0.5 O2 [cytosol] + Ubiquinol-8 [cytosol] -> H2O [cytosol] + Ubiquinone-8 [cytosol] + 2 H+ [extracellular space] | several | - | WP_069591066.1 and WP_077674181.1 | -
CYTBDpp: Cytochrome oxidase bd (ubiquinol-8: 2 protons) (periplasm) | 2 H+ [cytosol] + 0.5 O2 [cytosol] + Ubiquinol-8 [cytosol] -> H2O [cytosol] + Ubiquinone-8 [cytosol] + 2 H+ [periplasm] | several | - | (WP_069591066.1 and WP_077674181.1) or (WP_077675936.1 and WP_077675937.1) | -
G3PD5: Glycerol-3-phosphate dehydrogenase (ubiquinone-8) | Glycerol 3-phosphate + Ubiquinone-8 -> Dihydroxyacetone phosphate + Ubiquinol-8 | cytosol | - | WP_077674423.1 or (WP_069588276.1 and WP_077676308.1) or (WP_069588276.1 and WP_077676307.1 and WP_077676308.1) | -
GLCDpp: Glucose dehydrogenase (ubiquinone-8 as acceptor) (periplasm) | Ubiquinone-8 [cytosol] + D-Glucose [periplasm] + H2O [periplasm] -> Ubiquinol-8 [cytosol] + D-Gluconate [periplasm] + H+ [periplasm] | several | - | WP_077674413.1 | -
LDH_D2: D-lactate dehydrogenase | D-Lactate + Ubiquinone-8 -> Pyruvate + Ubiquinol-8 | cytosol | - | WP_077674847.1 | -
L_LACD2: L-Lactate dehydrogenase (ubiquinone) | L-Lactate + Ubiquinone-8 -> Pyruvate + Ubiquinol-8 | cytosol | 1.1.2.3 | WP_077676216.1 | -
NADH5: NADH dehydrogenase (ubiquinone-8 ) | H+ + NADH + Ubiquinone-8 -> NAD+ + Ubiquinol-8 | cytosol | - | WP_069587283.1 | -
NADPHQR2: NADPH Quinone Reductase (Ubiquinone-8) | H+ + NADPH + Ubiquinone-8 -> NADP+ + Ubiquinol-8 | cytosol | - | WP_077675047.1 | -
NADTRHD: NAD transhydrogenase | NAD+ + NADPH -> NADH + NADP+ | cytosol | 1.6.1.3 | WP_077674577.1 or WP_077675680.1 or (WP_077675274.1 and WP_077675275.1) | -
QRr | H+ + NADPH + Ubiquinone -> NADP+ + Ubiquinol | cytosol | - | WP_077675047.1 | -
SUCD4: Succinate dehyrdogenase | FADH2 + Ubiquinone-8 -> FAD + Ubiquinol-8 | cytosol | - | WP_069588383.1 and WP_077455214.1 and WP_077455215.1 and WP_077675334.1 | -
THD2: NAD(P) transhydrogenase | NADH [cytosol] + NADP+ [cytosol] + 2 H+ [extracellular space] -> 2 H+ [cytosol] + NAD+ [cytosol] + NADPH [cytosol] | several | 1.6.1.1 | WP_077675274.1 and WP_077675275.1 | -
THD2pp: NAD(P) transhydrogenase (periplasm) | NADH [cytosol] + NADP+ [cytosol] + 2 H+ [periplasm] -> 2 H+ [cytosol] + NAD+ [cytosol] + NADPH [cytosol] | several | 1.6.1.1 | WP_077675274.1 and WP_077675275.1 | -
TRDR: Thioredoxin reductase (NADPH) | H+ + NADPH + Oxidized thioredoxin -> NADP+ + Reduced thioredoxin | cytosol | 1.8.1.9 | WP_069588816.1 or WP_077675396.1 or (WP_069588816.1 and WP_069590219.1) or (WP_069588816.1 and WP_077675396.1) | -
CYO1b | 0.5 O2 + 2 Ferrocytochrome c C42H53FeN8O6S2 -> H2O + 2 Ferricytochrome c | cytosol | - | (WP_069587700.1 and WP_069587701.1 and WP_069587702.1 and WP_077674831.1) or (WP_077674519.1 and WP_077674520.1 and WP_077674521.1 and WP_077674522.1) | -
CYO1_KT: CYO1 KT | 2 H+ [cytosol] + Ubiquinol-8 [cytosol] + 2 Ferricytochrome c [cytosol] -> Ubiquinone-8 [cytosol] + 2 H+ [periplasm] + 2 Ferrocytochrome c C42H53FeN8O6S2 [cytosol] | several | - | WP_077456390.1 and WP_077676374.1 and WP_077676375.1 | -
CYTBD2pp: Cytochrome oxidase bd (menaquinol-8: 2 protons) (periplasm) | 2 H+ [cytosol] + Menaquinol 8 [cytosol] + 0.5 O2 [cytosol] -> H2O [cytosol] + Menaquinone 8 [cytosol] + 2 H+ [periplasm] | several | - | WP_069591066.1 and WP_077674181.1 | -
G3PD6: Glycerol-3-phosphate dehydrogenase (menaquinone-8) | Glycerol 3-phosphate + Menaquinone 8 -> Dihydroxyacetone phosphate + Menaquinol 8 | cytosol | - | (WP_069588276.1 and WP_077676308.1) or (WP_069588276.1 and WP_077676307.1 and WP_077676308.1) | -
L_LACD3: L-Lactate dehydrogenase (menaquinone) | L-Lactate + Menaquinone 8 -> Menaquinol 8 + Pyruvate | cytosol | 1.1.2.3 | WP_077676216.1 | -
NADH10: NADH dehydrogenase (menaquinone-8 & 0 protons) | H+ + Menaquinone 8 + NADH -> Menaquinol 8 + NAD+ | cytosol | - | WP_069587283.1 or WP_077675601.1 | -
NADPHQR3: NADPH Quinone Reductase (Menaquinone-8) | H+ + Menaquinone 8 + NADPH -> Menaquinol 8 + NADP+ | cytosol | - | WP_077675601.1 | -
DMSOR2pp: Dimethyl sulfoxide reductase (Demethylmenaquinol 8) (periplasm) | 2-Demethylmenaquinol 8 [cytosol] + Dimethyl sulfoxide [periplasm] -> 2-Demethylmenaquinone 8 [cytosol] + Dimethyl sulfide [periplasm] + H2O [periplasm] | several | - | - | -
G3PD7: Glycerol-3-phosphate dehydrogenase (demethylmenaquinone-8) | 2-Demethylmenaquinone 8 + Glycerol 3-phosphate -> 2-Demethylmenaquinol 8 + Dihydroxyacetone phosphate | cytosol | 1.1.99.5 | (WP_069588276.1 and WP_077676308.1) or (WP_069588276.1 and WP_077676307.1 and WP_077676308.1) | -
TMAOR2pp: Trimethylamine N-oxide reductase (demethylmenaquinol 8) (periplasm) | 2-Demethylmenaquinol 8 [cytosol] + H+ [periplasm] + Trimethylamine N-oxide [periplasm] -> 2-Demethylmenaquinone 8 [cytosol] + H2O [periplasm] + Trimethylamine [periplasm] | several | - | - | -
NADH9: NADH dehydrogenase (demethylmenaquinone-8 & 0 protons) | 2-Demethylmenaquinone 8 + H+ + NADH -> 2-Demethylmenaquinol 8 + NAD+ | cytosol | - | WP_069587283.1 | -
FRD7: Fumarate reductase | Fumarate + Ubiquinol-8 -> Ubiquinone-8 + Succinate | cytosol | - | WP_077674699.1 and WP_077674700.1 and WP_077674701.1 and WP_077674712.1 | -
SUCDi: Succinate dehydrogenase (irreversible) | Ubiquinone-8 + Succinate -> Fumarate + Ubiquinol-8 | cytosol | - | WP_069588383.1 and WP_077455214.1 and WP_077455215.1 and WP_077675334.1 | -

Genes: WP_069587700.1, WP_069587701.1, WP_069587702.1, WP_077674831.1, WP_077674519.1, WP_077674520.1, WP_077674521.1, WP_077674522.1, WP_077456390.1, WP_077676374.1, WP_077676375.1, WP_069591066.1, WP_077674181.1, WP_077675936.1, WP_077675937.1, WP_077674699.1, WP_077674700.1, WP_077674701.1, WP_077674712.1, WP_077674423.1, WP_069588276.1, WP_077676308.1, WP_077676307.1, WP_077674413.1, WP_077674847.1, WP_077676216.1, WP_069587283.1, WP_077675601.1, WP_077675047.1, WP_077674577.1, WP_077675680.1, WP_077675274.1, WP_077675275.1, WP_069588383.1, WP_077455214.1, WP_077455215.1, WP_077675334.1, WP_069588816.1, WP_077675396.1, WP_069590219.1